# Protein biosynthesis > ribosome biogenesis > large ribosomal subunit (LSU) > LSU processome > pre-60S ribosomal subunit nuclear export > NOC export complexes

Organism: Medicago truncatula
Source: MapMan bin assignment (PLAZA 5.0)

Protein biosynthesis > ribosome biogenesis > large ribosomal subunit (LSU) > LSU processome > pre-60S ribosomal subunit nuclear export > NOC export complexes > component NOC1/SWA2 (2):
- Medtr5g019130
- Medtr4g119670

Protein biosynthesis > ribosome biogenesis > large ribosomal subunit (LSU) > LSU processome > pre-60S ribosomal subunit nuclear export > NOC export complexes > component NOC2 (2):
Medtr1g110560, Medtr6g033410

Protein biosynthesis > ribosome biogenesis > large ribosomal subunit (LSU) > LSU processome > pre-60S ribosomal subunit nuclear export > NOC export complexes > component NOC3 (1):
Medtr7g070240

Identifier: 17.1.2.2.2.1
Parent bin: Protein biosynthesis > ribosome biogenesis > large ribosomal subunit (LSU) > LSU processome > pre-60S ribosomal subunit nuclear export
Child terms with annotated genes: Protein biosynthesis > ribosome biogenesis > large ribosomal subunit (LSU) > LSU processome > pre-60S ribosomal subunit nuclear export > NOC export complexes > component NOC1/SWA2 (2); Protein biosynthesis > ribosome biogenesis > large ribosomal subunit (LSU) > LSU processome > pre-60S ribosomal subunit nuclear export > NOC export complexes > component NOC2 (2); Protein biosynthesis > ribosome biogenesis > large ribosomal subunit (LSU) > LSU processome > pre-60S ribosomal subunit nuclear export > NOC export complexes > component NOC3 (1)
